One subsystem of EMBL GEMs Salinispira pacifica L21 RPul D2, a genome-scale metabolic model of Salinispira pacifica L21 RPul D2: 107 reactions and 18 genes.
The model file names no subsystems; reactions are grouped by the subsystem or pathway that their identifiers have in BiGG, VMH, KEGG or MetaCyc, so a group may be only a fragment of its pathway.

1. Acyl-(acyl carrier protein):phosphate acyltransferase (C12:0)
   Dodecanoyl-ACP (n-C12:0ACP) + H+ + Phosphate -> Acyl carrier protein + Dodecanoly-phosphate (n-C12:0)  (cytosol)

2. Acyl-phosphate:glycerol-3-phosphate acyltransferase (C12:0)
   Dodecanoly-phosphate (n-C12:0) + Glycerol 3-phosphate -> 1-dodecanoyl-sn-glycerol 3-phosphate + H+ + Phosphate  (cytosol)
   Genes: WP_081719663.1

3. 1-tetradecanoyl-sn-glycerol 3-phosphate O-acyltransferase (n-C12:0), EC 2.3.1.51
   1-dodecanoyl-sn-glycerol 3-phosphate + Dodecanoyl-ACP (n-C12:0ACP) -> Acyl carrier protein + 1,2-didodecanoyl-sn-glycerol 3-phosphate  (cytosol)
   Genes: WP_024268427.1 or WP_081719493.1

4. CDP-diacylglycerol synthetase (n-C12:0), EC 2.7.7.41
   CTP + H+ + 1,2-didodecanoyl-sn-glycerol 3-phosphate -> CDP-1,2-didodecanoylglycerol + Diphosphate  (cytosol)
   Genes: WP_041401534.1 or WP_081719489.1

5. Phosphatidylglycerol synthase (n-C12:0), EC 2.7.8.5
   CDP-1,2-didodecanoylglycerol + Glycerol 3-phosphate -> CMP + H+ + Phosphatidylglycerophosphate (didodecanoyl, n-C12:0)  (cytosol)
   Genes: WP_024266711.1 or WP_081719395.1

6. Acylphosphatase (C12:0)
   Dodecanoly-phosphate (n-C12:0) + H2O -> Dodecanoate (n-C12:0) + 2 H+ + Phosphate  (cytosol)
   Genes: WP_024268658.1

7. 2-acyl-glycerophospho-ethanolamine acyltransferase (n-C12:0)
   2-Acyl-sn-glycero-3-phosphoethanolamine (n-C12:0) + ATP + Dodecanoate (n-C12:0) -> AMP + Phosphatidylethanolamine (didodecanoyl, n-C12:0) + Diphosphate  (cytosol)
   Genes: WP_024269571.1

8. 2-acyl-glycerophospho-glycerol acyltransferase (n-C12:0)
   2-Acyl-sn-glycero-3-phosphoglycerol (n-C12:0) + ATP + Dodecanoate (n-C12:0) -> AMP + Phosphatidylglycerol (didodecanoyl, n-C12:0) + Diphosphate  (cytosol)
   Genes: WP_024269571.1

9. Acyl-(acyl carrier protein):phosphate acyltransferase (C14:0)
   H+ + Myristoyl-ACP (n-C14:0ACP) + Phosphate -> Acyl carrier protein + Tetradecanoyl-phosphate (n-C14:0)  (cytosol)

10. Acyl-phosphate:glycerol-3-phosphate acyltransferase (C14:0)
   Glycerol 3-phosphate + Tetradecanoyl-phosphate (n-C14:0) -> 1-tetradecanoyl-sn-glycerol 3-phosphate + H+ + Phosphate  (cytosol)
   Genes: WP_081719663.1

11. 1-tetradecanoyl-sn-glycerol 3-phosphate O-acyltransferase (n-C14:0), EC 2.3.1.51
   1-tetradecanoyl-sn-glycerol 3-phosphate + Myristoyl-ACP (n-C14:0ACP) -> Acyl carrier protein + 1,2-ditetradecanoyl-sn-glycerol 3-phosphate  (cytosol)
   Genes: WP_024268427.1 or WP_081719493.1

12. CDP-diacylglycerol synthetase (n-C14:0), EC 2.7.7.41
   CTP + H+ + 1,2-ditetradecanoyl-sn-glycerol 3-phosphate -> CDP-1,2-ditetradecanoylglycerol + Diphosphate  (cytosol)
   Genes: WP_041401534.1 or WP_081719489.1

13. Phosphatidylglycerol synthase (n-C14:0)
   CDP-1,2-ditetradecanoylglycerol + Glycerol 3-phosphate -> CMP + H+ + Phosphatidylglycerophosphate (ditetradecanoyl, n-C14:0)  (cytosol)
   Genes: WP_024266711.1 or WP_081719395.1

14. Acylphosphatase (C14:0)
   H2O + Tetradecanoyl-phosphate (n-C14:0) -> 2 H+ + Phosphate + Tetradecanoate (n-C14:0)  (cytosol)
   Genes: WP_024268658.1

15. 2-acyl-glycerophospho-ethanolamine acyltransferase (n-C14:0)
   2-Acyl-sn-glycero-3-phosphoethanolamine (n-C14:0) + ATP + Tetradecanoate (n-C14:0) -> AMP + Phosphatidylethanolamine (ditetradecanoyl, n-C14:0) + Diphosphate  (cytosol)
   Genes: WP_024269571.1

16. 2-acyl-glycerophospho-glycerol acyltransferase (n-C14:0)
   2-Acyl-sn-glycero-3-phosphoglycerol (n-C14:0) + ATP + Tetradecanoate (n-C14:0) -> AMP + Phosphatidylglycerol (ditetradecanoyl, n-C14:0) + Diphosphate  (cytosol)
   Genes: WP_024269571.1

17. Acyl-(acyl carrier protein):phosphate acyltransferase (C14:1)
   H+ + Phosphate + Cis-tetradec-7-enoyl-[acyl-carrier protein] (n-C14:1) -> Acyl carrier protein + Tetradecanoyl-phosphate (n-C14:1)  (cytosol)

18. Acyl-phosphate:glycerol-3-phosphate acyltransferase (C14:1)
   Glycerol 3-phosphate + Tetradecanoyl-phosphate (n-C14:1) -> 1-tetradec-7-enoyl-sn-glycerol 3-phosphate + H+ + Phosphate  (cytosol)
   Genes: WP_081719663.1

19. 1-tetradec-7-enoyl-sn-glycerol 3-phosphate O-acyltransferase (n-C14:1), EC 2.3.1.51
   1-tetradec-7-enoyl-sn-glycerol 3-phosphate + Cis-tetradec-7-enoyl-[acyl-carrier protein] (n-C14:1) -> Acyl carrier protein + 1,2-ditetradec-7-enoyl-sn-glycerol 3-phosphate  (cytosol)
   Genes: WP_081719493.1

20. CDP-diacylglycerol synthetase (n-C14:1), EC 2.7.7.41
   CTP + H+ + 1,2-ditetradec-7-enoyl-sn-glycerol 3-phosphate -> CDP-1,2-ditetradec-7-enoylglycerol + Diphosphate  (cytosol)
   Genes: WP_081719489.1

21. Phosphatidylglycerol synthase (n-C14:1)
   CDP-1,2-ditetradec-7-enoylglycerol + Glycerol 3-phosphate -> CMP + H+ + Phosphatidylglycerophosphate (ditetradec-7-enoyl, n-C14:1)  (cytosol)
   Genes: WP_024266711.1 or WP_081719395.1

22. Acylphosphatase (C14:1)
   H2O + Tetradecanoyl-phosphate (n-C14:1) -> 2 H+ + Phosphate + Tetradecenoate (n-C14:1)  (cytosol)
   Genes: WP_024268658.1

23. 2-acyl-glycerophospho-ethanolamine acyltransferase (n-C14:1)
   2-Acyl-sn-glycero-3-phosphoethanolamine (n-C14:1) + ATP + Tetradecenoate (n-C14:1) -> AMP + Phosphatidylethanolamine (ditetradec-7-enoyl, n-C14:1) + Diphosphate  (cytosol)
   Genes: WP_024269571.1

24. 2-acyl-glycerophospho-glycerol acyltransferase (n-C14:1)
   2-Acyl-sn-glycero-3-phosphoglycerol (n-C14:1) + ATP + Tetradecenoate (n-C14:1) -> AMP + Phosphatidylglycerol (ditetradec-7-enoyl, n-C14:1) + Diphosphate  (cytosol)
   Genes: WP_024269571.1

25. Acyl-(acyl carrier protein):phosphate acyltransferase (C16:0)
   H+ + Palmitoyl-ACP (n-C16:0ACP) + Phosphate -> Acyl carrier protein + Hexadecanoyl-phosphate (n-C16:0)  (cytosol)

26. Acyl-phosphate:glycerol-3-phosphate acyltransferase (C16:0)
   Glycerol 3-phosphate + Hexadecanoyl-phosphate (n-C16:0) -> 1-hexadecanoyl-sn-glycerol 3-phosphate + H+ + Phosphate  (cytosol)
   Genes: WP_081719663.1

27. 1-hexadecanoyl-sn-glycerol 3-phosphate O-acyltransferase (n-C16:0), EC 2.3.1.51
   1-hexadecanoyl-sn-glycerol 3-phosphate + Palmitoyl-ACP (n-C16:0ACP) -> Acyl carrier protein + 1,2-dihexadecanoyl-sn-glycerol 3-phosphate  (cytosol)
   Genes: WP_024268427.1 or WP_024269638.1 or WP_081719493.1 or WP_081719660.1

28. CDP-diacylglycerol synthetase (n-C16:0), EC 2.7.7.41
   CTP + H+ + 1,2-dihexadecanoyl-sn-glycerol 3-phosphate -> CDP-1,2-dihexadecanoylglycerol + Diphosphate  (cytosol)
   Genes: WP_041401534.1 or WP_081719489.1

29. Phosphatidylglycerol synthase (n-C16:0), EC 2.7.8.5
   CDP-1,2-dihexadecanoylglycerol + Glycerol 3-phosphate -> CMP + H+ + Phosphatidylglycerophosphate (dihexadecanoyl, n-C16:0)  (cytosol)
   Genes: WP_024266711.1 or WP_081719395.1

30. Phosphatidylserine syntase (n-C16:0), EC 2.7.8.8
   CDP-1,2-dihexadecanoylglycerol + L-Serine -> CMP + H+ + Phosphatidylserine (dihexadecanoyl, n-C16:0)  (cytosol)
   Genes: WP_081719593.1

31. Phosphatidylserine decarboxylase (n-C16:0), EC 4.1.1.65
   H+ + Phosphatidylserine (dihexadecanoyl, n-C16:0) -> CO2 + Phosphatidylethanolamine (dihexadecanoyl, n-C16:0)  (cytosol)

32. Acylphosphatase (C16:0)
   H2O + Hexadecanoyl-phosphate (n-C16:0) -> 2 H+ + Hexadecanoate (n-C16:0) + Phosphate  (cytosol)
   Genes: WP_024268658.1

33. 2-acyl-glycerophospho-ethanolamine acyltransferase (n-C16:0), EC 2.3.1.40
   2-Acyl-sn-glycero-3-phosphoethanolamine (n-C16:0) + ATP + Hexadecanoate (n-C16:0) -> AMP + Phosphatidylethanolamine (dihexadecanoyl, n-C16:0) + Diphosphate  (cytosol)
   Genes: WP_024269571.1

34. 2-acyl-glycerophospho-glycerol acyltransferase (n-C16:0)
   2-Acyl-sn-glycero-3-phosphoglycerol (n-C16:0) + ATP + Hexadecanoate (n-C16:0) -> AMP + Phosphatidylglycerol (dihexadecanoyl, n-C16:0) + Diphosphate  (cytosol)
   Genes: WP_024269571.1

35. Acyl-(acyl carrier protein):phosphate acyltransferase (C16:1)
   H+ + Cis-hexadec-9-enoyl-[acyl-carrier protein] (n-C16:1) + Phosphate -> Acyl carrier protein + Hexadecanoyl-phosphate (n-C16:1)  (cytosol)

36. Acyl-phosphate:glycerol-3-phosphate acyltransferase (C16:1)
   Glycerol 3-phosphate + Hexadecanoyl-phosphate (n-C16:1) -> 1-hexadec-9-enoyl-sn-glycerol 3-phosphate + H+ + Phosphate  (cytosol)
   Genes: WP_081719663.1

37. 1-hexadec-7-enoyl-sn-glycerol 3-phosphate O-acyltransferase (n-C16:1), EC 2.3.1.51
   1-hexadec-9-enoyl-sn-glycerol 3-phosphate + Cis-hexadec-9-enoyl-[acyl-carrier protein] (n-C16:1) -> Acyl carrier protein + 1,2-dihexadec-9-enoyl-sn-glycerol 3-phosphate  (cytosol)
   Genes: WP_024268427.1 or WP_024269638.1 or WP_081719493.1

38. CDP-diacylglycerol synthetase (n-C16:1), EC 2.7.7.41
   CTP + H+ + 1,2-dihexadec-9-enoyl-sn-glycerol 3-phosphate -> CDP-1,2-dihexadec-9-enoylglycerol + Diphosphate  (cytosol)
   Genes: WP_041401534.1 or WP_081719489.1

39. Phosphatidylglycerol synthase (n-C16:1), EC 2.7.8.5
   CDP-1,2-dihexadec-9-enoylglycerol + Glycerol 3-phosphate -> CMP + H+ + Phosphatidylglycerophosphate (dihexadec-9-enoyl, n-C16:1)  (cytosol)
   Genes: WP_024266711.1 or WP_081719395.1

40. Acylphosphatase (C16:1)
   H2O + Hexadecanoyl-phosphate (n-C16:1) -> 2 H+ + Hexadecenoate (n-C16:1) + Phosphate  (cytosol)
   Genes: WP_024268658.1

41. 2-acyl-glycerophospho-ethanolamine acyltransferase (n-C16:1)
   2-Acyl-sn-glycero-3-phosphoethanolamine (n-C16:1) + ATP + Hexadecenoate (n-C16:1) -> AMP + Phosphatidylethanolamine (dihexadec-9enoyl, n-C16:1) + Diphosphate  (cytosol)
   Genes: WP_024269571.1

42. 2-acyl-glycerophospho-glycerol acyltransferase (n-C16:1)
   2-Acyl-sn-glycero-3-phosphoglycerol (n-C16:1) + ATP + Hexadecenoate (n-C16:1) -> AMP + Phosphatidylglycerol (dihexadec-9-enoyl, n-C16:1) + Diphosphate  (cytosol)
   Genes: WP_024269571.1

43. Acyl-(acyl carrier protein):phosphate acyltransferase (C18:0)
   H+ + Octadecanoyl-ACP (n-C18:0ACP) + Phosphate -> Acyl carrier protein + Octadecanoyl-phosphate (n-C18:0)  (cytosol)

44. Acyl-phosphate:glycerol-3-phosphate acyltransferase (C18:0)
   Glycerol 3-phosphate + Octadecanoyl-phosphate (n-C18:0) -> 1-octadecanoyl-sn-glycerol 3-phosphate + H+ + Phosphate  (cytosol)
   Genes: WP_081719663.1

45. 1-octadecanoyl-sn-glycerol 3-phosphate O-acyltransferase (n-C18:0), EC 2.3.1.51
   1-octadecanoyl-sn-glycerol 3-phosphate + Octadecanoyl-ACP (n-C18:0ACP) -> Acyl carrier protein + 1,2-dioctadecanoyl-sn-glycerol 3-phosphate  (cytosol)
   Genes: WP_024268427.1 or WP_024269638.1 or WP_081719493.1

46. CDP-diacylglycerol synthetase (n-C18:0), EC 2.7.7.41
   CTP + H+ + 1,2-dioctadecanoyl-sn-glycerol 3-phosphate -> CDP-1,2-dioctadecanoylglycerol + Diphosphate  (cytosol)
   Genes: WP_041401534.1 or WP_081719489.1

47. Phosphatidylglycerol synthase (n-C18:0), EC 2.7.8.5
   CDP-1,2-dioctadecanoylglycerol + Glycerol 3-phosphate -> CMP + H+ + Phosphatidylglycerophosphate (dioctadecanoyl, n-C18:0)  (cytosol)
   Genes: WP_024266711.1 or WP_081719395.1

48. Phosphatidylserine syntase (n-C18:0), EC 2.7.8.8
   CDP-1,2-dioctadecanoylglycerol + L-Serine -> CMP + H+ + Phosphatidylserine (dioctadecanoyl, n-C18:0)  (cytosol)
   Genes: WP_081719593.1

49. Phosphatidylserine decarboxylase (n-C18:0), EC 4.1.1.65
   H+ + Phosphatidylserine (dioctadecanoyl, n-C18:0) -> CO2 + Phosphatidylethanolamine (dioctadecanoyl, n-C18:0)  (cytosol)

50. Acylphosphatase (C18:0)
   H2O + Octadecanoyl-phosphate (n-C18:0) -> 2 H+ + Octadecanoate (n-C18:0) + Phosphate  (cytosol)
   Genes: WP_024268658.1

51. 2-acyl-glycerophospho-ethanolamine acyltransferase (n-C18:0), EC 2.3.1.40
   2-Acyl-sn-glycero-3-phosphoethanolamine (n-C18:0) + ATP + Octadecanoate (n-C18:0) -> AMP + Phosphatidylethanolamine (dioctadecanoyl, n-C18:0) + Diphosphate  (cytosol)
   Genes: WP_024269571.1

52. 2-acyl-glycerophospho-glycerol acyltransferase (n-C18:0)
   2-Acyl-sn-glycero-3-phosphoglycerol (n-C18:0) + ATP + Octadecanoate (n-C18:0) -> AMP + Phosphatidylglycerol (dioctadecanoyl, n-C18:0) + Diphosphate  (cytosol)
   Genes: WP_024269571.1

53. Acyl-(acyl carrier protein):phosphate acyltransferase (C18:1)
   H+ + Cis-octadec-11-enoyl-[acyl-carrier protein] (n-C18:1) + Phosphate -> Acyl carrier protein + Octadecanoyl-phosphate (n-C18:1)  (cytosol)

54. Acyl-phosphate:glycerol-3-phosphate acyltransferase (C18:1)
   Glycerol 3-phosphate + Octadecanoyl-phosphate (n-C18:1) -> 1-octadec-11-enoyl-sn-glycerol 3-phosphate + H+ + Phosphate  (cytosol)
   Genes: WP_081719663.1

55. 1-octadec-7-enoyl-sn-glycerol 3-phosphate O-acyltransferase (n-C18:1), EC 2.3.1.51
   1-octadec-11-enoyl-sn-glycerol 3-phosphate + Cis-octadec-11-enoyl-[acyl-carrier protein] (n-C18:1) -> Acyl carrier protein + 1,2-dioctadec-11-enoyl-sn-glycerol 3-phosphate  (cytosol)
   Genes: WP_024268427.1 or WP_024269638.1 or WP_081719493.1

56. CDP-diacylglycerol synthetase (n-C18:1), EC 2.7.7.41
   CTP + H+ + 1,2-dioctadec-11-enoyl-sn-glycerol 3-phosphate -> CDP-1,2-dioctadec-11-enoylglycerol + Diphosphate  (cytosol)
   Genes: WP_041401534.1 or WP_081719489.1

57. Phosphatidylglycerol synthase (n-C18:1), EC 2.7.8.5
   CDP-1,2-dioctadec-11-enoylglycerol + Glycerol 3-phosphate -> CMP + H+ + Phosphatidylglycerophosphate (dioctadec-11-enoyl, n-C18:1)  (cytosol)
   Genes: WP_024266711.1 or WP_081719395.1

58. Acylphosphatase (C18:1)
   H2O + Octadecanoyl-phosphate (n-C18:1) -> 2 H+ + Octadecenoate (n-C18:1) + Phosphate  (cytosol)
   Genes: WP_024268658.1

59. 2-acyl-glycerophospho-ethanolamine acyltransferase (n-C18:1)
   2-Acyl-sn-glycero-3-phosphoethanolamine (n-C18:1) + ATP + Octadecenoate (n-C18:1) -> AMP + Phosphatidylethanolamine (dioctadec-11-enoyl, n-C18:1) + Diphosphate  (cytosol)
   Genes: WP_024269571.1

60. 2-acyl-glycerophospho-glycerol acyltransferase (n-C18:1)
   2-Acyl-sn-glycero-3-phosphoglycerol (n-C18:1) + ATP + Octadecenoate (n-C18:1) -> AMP + Phosphatidylglycerol (dioctadec-11-enoyl, n-C18:1) + Diphosphate  (cytosol)
   Genes: WP_024269571.1

61. Diacylglycerol kinase (n-C16:0), EC 2.7.1.107
   1,2-Diacyl-sn-glycerol (dihexadecanoyl, n-C16:0) + ATP -> ADP + H+ + 1,2-dihexadecanoyl-sn-glycerol 3-phosphate  (cytosol)

62. Diacylglycerol kinase (n-C18:0)
   1,2-Diacyl-sn-glycerol (dioctadecanoyl, n-C18:0) + ATP -> ADP + H+ + 1,2-dioctadecanoyl-sn-glycerol 3-phosphate  (cytosol)

63. Lysophospholipase L2 (2-acylglycerophosphotidate, n-C12:0), EC 3.1.1.5
   2-dodecanoyl-sn-glycerol 3-phosphate + H2O -> Dodecanoate (n-C12:0) + Glycerol 3-phosphate + 2 H+  (cytosol)

64. Glycerol-3-phosphate dehydrogenase (NAD), EC 1.1.1.94
   Glycerol 3-phosphate + NAD+ <-> Dihydroxyacetone phosphate + H+ + NADH  (cytosol)
   Genes: WP_024266673.1 or WP_024266977.1

65. Lysophospholipase L2 (2-acylglycerophosphotidate, n-C14:0), EC 3.1.1.5
   2-tetradecanoyl-sn-glycerol 3-phosphate + H2O -> Glycerol 3-phosphate + 2 H+ + Tetradecanoate (n-C14:0)  (cytosol)

66. Lysophospholipase L2 (2-acylglycerophosphotidate, n-C14:1), EC 3.1.1.5
   2-tetradec-7-enoyl-sn-glycerol 3-phosphate + H2O -> Glycerol 3-phosphate + 2 H+ + Tetradecenoate (n-C14:1)  (cytosol)

67. Lysophospholipase L2 (2-acylglycerophosphotidate, n-C16:1)
   2-hexadec-9-enoyl-sn-glycerol 3-phosphate + H2O -> Glycerol 3-phosphate + 2 H+ + Hexadecenoate (n-C16:1)  (cytosol)

68. Lysophospholipase L2 (2-acylglycerophosphotidate, n-C18:1)
   2-octadec-11-enoyl-sn-glycerol 3-phosphate + H2O -> Glycerol 3-phosphate + 2 H+ + Octadecenoate (n-C18:1)  (cytosol)

69. Lysophospholipase L2 (2-acylglycerophosphoethanolamine, n-C16:0), EC 3.1.1.5
   2-Acyl-sn-glycero-3-phosphoethanolamine (n-C16:0) + H2O -> Sn-Glycero-3-phosphoethanolamine + H+ + Hexadecanoate (n-C16:0)  (cytosol)
   Genes: WP_081719377.1

70. Glycerophosphodiester phosphodiesterase (Glycerophosphoethanolamine), EC 3.1.4.46
   Sn-Glycero-3-phosphoethanolamine + H2O -> Ethanolamine + Glycerol 3-phosphate + H+  (cytosol)
   Genes: WP_024267078.1 or WP_024269672.1 or WP_081719674.1

71. Lysophospholipase L2 (2-acylglycerophosphoethanolamine, n-C18:0), EC 3.1.1.5
   2-Acyl-sn-glycero-3-phosphoethanolamine (n-C18:0) + H2O -> Sn-Glycero-3-phosphoethanolamine + H+ + Octadecanoate (n-C18:0)  (cytosol)
   Genes: WP_081719377.1

72. Lysophospholipase L2 (2-acylglycerophosphoglycerol, n-C12:0)
   2-Acyl-sn-glycero-3-phosphoglycerol (n-C12:0) + H2O -> Dodecanoate (n-C12:0) + Glycerophosphoglycerol + H+  (cytosol)

73. Glycerophosphodiester phosphodiesterase (Glycerophosphoglycerol), EC 3.1.4.46
   Glycerophosphoglycerol + H2O -> Glycerol + Glycerol 3-phosphate + H+  (cytosol)
   Genes: WP_024267078.1 or WP_081719674.1

74. Lysophospholipase L2 (2-acylglycerophosphoglycerol, n-C14:0)
   2-Acyl-sn-glycero-3-phosphoglycerol (n-C14:0) + H2O -> Glycerophosphoglycerol + H+ + Tetradecanoate (n-C14:0)  (cytosol)

75. Lysophospholipase L2 (2-acylglycerophosphoglycerol, n-C14:1)
   2-Acyl-sn-glycero-3-phosphoglycerol (n-C14:1) + H2O -> Glycerophosphoglycerol + H+ + Tetradecenoate (n-C14:1)  (cytosol)

76. Lysophospholipase L2 (2-acylglycerophosphoglycerol, n-C16:0)
   2-Acyl-sn-glycero-3-phosphoglycerol (n-C16:0) + H2O -> Glycerophosphoglycerol + H+ + Hexadecanoate (n-C16:0)  (cytosol)

77. Lysophospholipase L2 (2-acylglycerophosphoglycerol, n-C16:1)
   2-Acyl-sn-glycero-3-phosphoglycerol (n-C16:1) + H2O -> Glycerophosphoglycerol + H+ + Hexadecenoate (n-C16:1)  (cytosol)

78. Lysophospholipase L2 (2-acylglycerophosphoglycerol, n-C18:0)
   2-Acyl-sn-glycero-3-phosphoglycerol (n-C18:0) + H2O -> Glycerophosphoglycerol + H+ + Octadecanoate (n-C18:0)  (cytosol)

79. Lysophospholipase L2 (2-acylglycerophosphoglycerol, n-C18:1)
   2-Acyl-sn-glycero-3-phosphoglycerol (n-C18:1) + H2O -> Glycerophosphoglycerol + H+ + Octadecenoate (n-C18:1)  (cytosol)

80. Phosphatidate phosphatase (periplasmic, n-C16:0), EC 3.1.3.4
   H2O + 1,2-dihexadecanoyl-sn-glycerol 3-phosphate -> 1,2-Diacyl-sn-glycerol (dihexadecanoyl, n-C16:0) + Phosphate  (periplasm)

81. Phosphatidate phosphatase (periplasmic, n-C18:0)
   H2O + 1,2-dioctadecanoyl-sn-glycerol 3-phosphate -> 1,2-Diacyl-sn-glycerol (dioctadecanoyl, n-C18:0) + Phosphate  (periplasm)

82. Phosphatidylglycerol phosphate phosphatase (periplasm, n-C14:0), EC 3.1.3.27
   H2O + Phosphatidylglycerophosphate (didodecanoyl, n-C12:0) -> Phosphatidylglycerol (didodecanoyl, n-C12:0) + Phosphate  (periplasm)

83. Phospholipase A1 (phosphatidylglycerol, n-C12:0) (periplasm)
   H2O + Phosphatidylglycerol (didodecanoyl, n-C12:0) -> 2-Acyl-sn-glycero-3-phosphoglycerol (n-C12:0) + Dodecanoate (n-C12:0) + H+  (periplasm)

84. Phosphatidylglycerol phosphate phosphatase (periplasm, n-C14:0)
   H2O + Phosphatidylglycerophosphate (ditetradecanoyl, n-C14:0) -> Phosphatidylglycerol (ditetradecanoyl, n-C14:0) + Phosphate  (periplasm)

85. Phospholipase A1 (phosphatidylglycerol, n-C14:0) (periplasm)
   H2O + Phosphatidylglycerol (ditetradecanoyl, n-C14:0) -> 2-Acyl-sn-glycero-3-phosphoglycerol (n-C14:0) + H+ + Tetradecanoate (n-C14:0)  (periplasm)

86. Phosphatidylglycerol phosphate phosphatase (periplasm, n-C14:1)
   H2O + Phosphatidylglycerophosphate (ditetradec-7-enoyl, n-C14:1) -> Phosphatidylglycerol (ditetradec-7-enoyl, n-C14:1) + Phosphate  (periplasm)

87. Phospholipase A1 (phosphatidylglycerol, n-C14:1) (periplasm)
   H2O + Phosphatidylglycerol (ditetradec-7-enoyl, n-C14:1) -> 2-Acyl-sn-glycero-3-phosphoglycerol (n-C14:1) + H+ + Tetradecenoate (n-C14:1)  (periplasm)

88. Phosphatidylglycerol phosphate phosphatase (periplasm, n-C16:0), EC 3.1.3.27
   H2O + Phosphatidylglycerophosphate (dihexadecanoyl, n-C16:0) -> Phosphatidylglycerol (dihexadecanoyl, n-C16:0) + Phosphate  (periplasm)

89. Phospholipase A1 (phosphatidylglycerol, n-C16:0) (periplasm)
   H2O + Phosphatidylglycerol (dihexadecanoyl, n-C16:0) -> 2-Acyl-sn-glycero-3-phosphoglycerol (n-C16:0) + H+ + Hexadecanoate (n-C16:0)  (periplasm)

90. Phosphatidylglycerol phosphate phosphatase (periplasm, n-C16:1), EC 3.1.3.27
   H2O + Phosphatidylglycerophosphate (dihexadec-9-enoyl, n-C16:1) -> Phosphatidylglycerol (dihexadec-9-enoyl, n-C16:1) + Phosphate  (periplasm)

91. Phospholipase A1 (phosphatidylglycerol, n-C16:1) (periplasm)
   H2O + Phosphatidylglycerol (dihexadec-9-enoyl, n-C16:1) -> 2-Acyl-sn-glycero-3-phosphoglycerol (n-C16:1) + H+ + Hexadecenoate (n-C16:1)  (periplasm)

92. Phosphatidylglycerol phosphate phosphatase (periplasm, n-C18:0), EC 3.1.3.27
   H2O + Phosphatidylglycerophosphate (dioctadecanoyl, n-C18:0) -> Phosphatidylglycerol (dioctadecanoyl, n-C18:0) + Phosphate  (periplasm)

93. Phospholipase A1 (phosphatidylglycerol, n-C18:0) (periplasm)
   H2O + Phosphatidylglycerol (dioctadecanoyl, n-C18:0) -> 2-Acyl-sn-glycero-3-phosphoglycerol (n-C18:0) + H+ + Octadecanoate (n-C18:0)  (periplasm)

94. Phosphatidylglycerol phosphate phosphatase (periplasm, n-C18:1), EC 3.1.3.27
   H2O + Phosphatidylglycerophosphate (dioctadec-11-enoyl, n-C18:1) -> Phosphatidylglycerol (dioctadec-11-enoyl, n-C18:1) + Phosphate  (periplasm)

95. Phospholipase A1 (phosphatidylglycerol, n-C18:1) (periplasm)
   H2O + Phosphatidylglycerol (dioctadec-11-enoyl, n-C18:1) -> 2-Acyl-sn-glycero-3-phosphoglycerol (n-C18:1) + H+ + Octadecenoate (n-C18:1)  (periplasm)

96. Phospholipase A1 (phosphatidate, n-C12:0) (periplasm), EC 3.1.1.32
   H2O + 1,2-didodecanoyl-sn-glycerol 3-phosphate -> 2-dodecanoyl-sn-glycerol 3-phosphate + Dodecanoate (n-C12:0)  (periplasm)

97. Phospholipase A1 (phosphatidate, n-C14:0) (periplasm), EC 3.1.1.32
   H2O + 1,2-ditetradecanoyl-sn-glycerol 3-phosphate -> 2-tetradecanoyl-sn-glycerol 3-phosphate + Tetradecanoate (n-C14:0)  (periplasm)

98. Phospholipase A1 (phosphatidate, n-C14:1) (periplasm), EC 3.1.1.32
   H2O + 1,2-ditetradec-7-enoyl-sn-glycerol 3-phosphate -> 2-tetradec-7-enoyl-sn-glycerol 3-phosphate + Tetradecenoate (n-C14:1)  (periplasm)

99. Phospholipase A1 (phosphatidate, n-C16:1) (periplasm)
   H2O + 1,2-dihexadec-9-enoyl-sn-glycerol 3-phosphate -> 2-hexadec-9-enoyl-sn-glycerol 3-phosphate + Hexadecenoate (n-C16:1)  (periplasm)

100. Phospholipase A1 (phosphatidate, n-C18:1) (periplasm)
   H2O + 1,2-dioctadec-11-enoyl-sn-glycerol 3-phosphate -> 2-octadec-11-enoyl-sn-glycerol 3-phosphate + Octadecenoate (n-C18:1)  (periplasm)

101. Phospholipase A1 (phosphatidylethanolamine, n-C12:0) (periplasm)
   H2O + Phosphatidylethanolamine (didodecanoyl, n-C12:0) -> 2-Acyl-sn-glycero-3-phosphoethanolamine (n-C12:0) + Dodecanoate (n-C12:0) + H+  (periplasm)

102. Phospholipase A1 (phosphatidylethanolamine, n-C14:0) (periplasm)
   H2O + Phosphatidylethanolamine (ditetradecanoyl, n-C14:0) -> 2-Acyl-sn-glycero-3-phosphoethanolamine (n-C14:0) + H+ + Tetradecanoate (n-C14:0)  (periplasm)

103. Phospholipase A1 (phosphatidylethanolamine, n-C14:1) (periplasm)
   H2O + Phosphatidylethanolamine (ditetradec-7-enoyl, n-C14:1) -> 2-Acyl-sn-glycero-3-phosphoethanolamine (n-C14:1) + H+ + Tetradecenoate (n-C14:1)  (periplasm)

104. Phospholipase A1 (phosphatidylethanolamine, n-C16:0) (periplasm), EC 3.1.1.32
   H2O + Phosphatidylethanolamine (dihexadecanoyl, n-C16:0) -> 2-Acyl-sn-glycero-3-phosphoethanolamine (n-C16:0) + H+ + Hexadecanoate (n-C16:0)  (periplasm)

105. Phospholipase A1 (phosphatidylethanolamine, n-C16:1) (periplasm)
   H2O + Phosphatidylethanolamine (dihexadec-9enoyl, n-C16:1) -> 2-Acyl-sn-glycero-3-phosphoethanolamine (n-C16:1) + H+ + Hexadecenoate (n-C16:1)  (periplasm)

106. Phospholipase A1 (phosphatidylethanolamine, n-C18:0) (periplasm), EC 3.1.1.32
   H2O + Phosphatidylethanolamine (dioctadecanoyl, n-C18:0) -> 2-Acyl-sn-glycero-3-phosphoethanolamine (n-C18:0) + H+ + Octadecanoate (n-C18:0)  (periplasm)

107. Phospholipase A1 (phosphatidylethanolamine, n-C18:1) (periplasm)
   H2O + Phosphatidylethanolamine (dioctadec-11-enoyl, n-C18:1) -> 2-Acyl-sn-glycero-3-phosphoethanolamine (n-C18:1) + H+ + Octadecenoate (n-C18:1)  (periplasm)

Subsystem: Glycerophospholipid metabolism